A KEGG organism pathway
Organism: Methylorubrum zatmanii (Prokaryotes > Bacteria > Alphaproteobacteria > Methylorubrum)
Projected from a reference pathway through KEGG orthologs, so not all of it need apply to this organism.

[Reactions]
* Succinate + Quinone => Fumarate + Hydroquinone. Quinone + Succinate <=> Hydroquinone + Fumarate (R02164, EC 1.3.5.1). Catalysed by succinate dehydrogenase flavoprotein subunit: B2G69_25890; succinate dehydrogenase iron-sulfur subunit: B2G69_25900; succinate dehydrogenase cytochrome b subunit: B2G69_25880; succinate dehydrogenase membrane anchor subunit: B2G69_25885.
* Ubiquinone + NADH + H+ => Ubiquinol + NAD+. Ubiquinone + NADH + H+ + 4 H+ <=> Ubiquinol + NAD+ + 4 H+ (R11945, EC 7.1.1.2). Catalysed by NADH-quinone oxidoreductase subunit A: B2G69_12370; NADH-quinone oxidoreductase subunit B: B2G69_12365; NADH-quinone oxidoreductase subunit C: B2G69_12360; NADH-quinone oxidoreductase subunit D: B2G69_12355; NADH-quinone oxidoreductase subunit E: B2G69_12350; NADH-quinone oxidoreductase subunit F: B2G69_12345; NADH-quinone oxidoreductase subunit G: B2G69_12340; NADH-quinone oxidoreductase subunit H: B2G69_12335; NADH-quinone oxidoreductase subunit I: B2G69_12330; NADH-quinone oxidoreductase subunit J: B2G69_12325; NADH-quinone oxidoreductase subunit K: B2G69_12320; NADH-quinone oxidoreductase subunit L: B2G69_12315; NADH-quinone oxidoreductase subunit M: B2G69_12310; NADH-quinone oxidoreductase subunit N: B2G69_12305.

[Other genes on the map]
* B2G69_20725: FAD-dependent oxidoreductase [K03885; EC 1.6.5.9]
* B2G69_20145: ubiquinol-cytochrome c reductase iron-sulfur subunit [K00411; EC 7.1.1.8]
* B2G69_20150: cytochrome b [K00412]
* B2G69_20155: cytochrome c1 [K00413]
* B2G69_23860: protoheme IX farnesyltransferase [K02257; EC 2.5.1.141]
* B2G69_03605: cytochrome o ubiquinol oxidase subunit IV [K02300]
* B2G69_08505: oxidase [K02277; EC 7.1.1.9]
* B2G69_08500: cytochrome B [K02276; EC 7.1.1.9]
* B2G69_23850: cytochrome c oxidase subunit 3 [K02276; EC 7.1.1.9]
* B2G69_08495: cytochrome c oxidase subunit I [K02274; EC 7.1.1.9]
* B2G69_23865: cytochrome c oxidase subunit I [K02274; EC 7.1.1.9]
* B2G69_08490: cytochrome c oxidase subunit II [K02275; EC 7.1.1.9]
* B2G69_23870: cytochrome c oxidase subunit II [K02275; EC 7.1.1.9]
* B2G69_23855: cytochrome c oxidase assembly protein [K02258]
* B2G69_15685: heme A synthase [K02259; EC 1.17.99.9]
* B2G69_03610: cytochrome o ubiquinol oxidase subunit III [K02299]
* B2G69_03615: cytochrome o ubiquinol oxidase subunit I [K02298; EC 7.1.1.3]
* B2G69_03620: ubiquinol oxidase subunit II [K02297; EC 7.1.1.3]
* B2G69_00965: cytochrome ubiquinol oxidase subunit I [K00425; EC 7.1.1.7]
* B2G69_14270: cytochrome d terminal oxidase subunit 1 [K00425; EC 7.1.1.7]
* B2G69_17345: cytochrome ubiquinol oxidase subunit I [K00425; EC 7.1.1.7]
* B2G69_25240: cytochrome ubiquinol oxidase subunit I [K00425; EC 7.1.1.7]
* B2G69_00960: cytochrome d ubiquinol oxidase subunit II [K00426; EC 7.1.1.7]
* B2G69_10275: cytochrome d ubiquinol oxidase subunit II [K00426; EC 7.1.1.7]
* B2G69_14275: cytochrome d ubiquinol oxidase subunit II [K00426; EC 7.1.1.7]
* B2G69_25235: cytochrome d ubiquinol oxidase subunit II [K00426; EC 7.1.1.7]
* B2G69_14280: cyd operon protein YbgT [K00424; EC 7.1.1.7]
* B2G69_08960: cytochrome C [K08738]
* B2G69_11605: cytochrome c family protein [K08738]
* B2G69_14250: cystathionine beta-lyase [K08738]
* B2G69_21785: hypothetical protein [K08738]
* B2G69_14985: ATP synthase subunit alpha [K02111; EC 7.1.2.2, 7.2.2.1]
* B2G69_14975: ATP synthase subunit beta [K02112; EC 7.1.2.2, 7.2.2.1]
* B2G69_14980: F0F1 ATP synthase subunit gamma [K02115]
* B2G69_14990: F0F1 ATP synthase subunit delta [K02113]
* B2G69_14965: F0F1 ATP synthase subunit epsilon [K02114]
* B2G69_23450: F0F1 ATP synthase subunit A [K02108]
* B2G69_23435: ATP synthase subunit b 1 [K02109]
* B2G69_23440: ATP synthase subunit b 2 [K02109]
* B2G69_23445: ATP F0F1 synthase subunit C [K02110]
* B2G69_17835: inorganic pyrophosphatase [K01507; EC 3.6.1.1]
* B2G69_17790: RNA degradosome polyphosphate kinase [K00937; EC 2.7.4.1]
* B2G69_12955: polyphosphate kinase 2 [K22468; EC 2.7.4.34]

This pathway is Oxidative phosphorylation - Methylorubrum zatmanii.
KEGG pathway mza00190
Class: Metabolism > Energy metabolism

[Modules complete in this genome]
* Cytochrome bd ubiquinol oxidase (M00153)
* NADH:quinone oxidoreductase, prokaryotes (M00144)
* Succinate dehydrogenase, prokaryotes (M00149)
* Cytochrome bc1 complex respiratory unit (M00151)
* Cytochrome c oxidase, prokaryotes (M00155)
* Cytochrome o ubiquinol oxidase (M00417)
* F-type ATPase, prokaryotes and chloroplasts (M00157)
